Organism: Companilactobacillus pabuli. Proteins placed by automatic annotation (unreviewed entries).

Sub-pathway: 5-phospho-alpha-D-ribose 1-diphosphate from D-ribose 5-phosphate (route I)
Step 1 of 1: ribose-phosphate diphosphokinase (EC 2.7.6.1). Genes: prs (G6534_08640, A0A7L7KY18), prs (G6534_09265, A0A7L7KYD0)
  D-ribose 5-phosphate + ATP = 5-phospho-alpha-D-ribose 1-diphosphate + AMP + H(+) [RHEA:15609]

Pathway: 5-phospho-alpha-D-ribose 1-diphosphate biosynthesis (metabolic intermediate biosynthesis) in Companilactobacillus pabuli.
